Clusters of the STRING functional association network
Organism: Acinetobacter pittii PHEA-2

DsrEFH-like, and Sulfur relay system: ADY82060.1, tusD, ADY82064.1, ADY82065.1, tusE
DNA synthesis involved in DNA repair, and EamA domain: pagO-2, ADY82637.1, ADY82638.1, ADY82780.1, ADY82781.1
Mostly uncharacterized, incl. Transcription regulator HTH, GntR, and RmlC-like cupin domain superfamily: ADY80596.1, yeaM, fsr, ADY81244.1, ADY81245.1, cynX, ADY81248.1, hpa2, mocR, yvoA, ADY81304.1, cysA2, fbpB, msoX, phnW, phnX, mocR-2, ADY81389.1, ADY81390.1, ADY81829.1, yeaM-2, ADY82067.1, ydcR-2, ADY82094.1, hcaT, ADY82140.1, ADY82347.1, ADY82348.1, rp471, algW, ADY82420.1, acnR, yjgH, catB2, uspA1, mocR-3, ydcR-3, ADY83495.1, ADY83511.1, ADY83512.1, ADY83666.1, yeaM-3, nepI, ADY83670.1, ADY83671.1, ADY83684.1, cueR-2, ADY83686.1, ADY83688.1, ADY83712.1, mocR-4
Mixed, incl. Transcription regulator HTH, GntR, and RmlC-like cupin domain superfamily: yeaM, fsr, hpa2, mocR, yvoA, ADY81304.1, cysA2, fbpB, msoX, phnW, phnX, mocR-2, ADY81389.1, ADY81390.1, ADY81829.1, yeaM-2, ADY82094.1, hcaT, algW, ADY82420.1, mocR-3, ydcR-3, ADY83495.1, ADY83666.1, yeaM-3, nepI, ADY83670.1, ADY83671.1, ADY83712.1, mocR-4
Mixed, incl. Organic phosphonate metabolic process, and Organic cation transport: yeaM, fsr, yvoA, ADY81304.1, cysA2, fbpB, msoX, phnW, phnX, ADY81829.1, yeaM-2, ADY82094.1, hcaT, ADY83666.1, yeaM-3, nepI, ADY83670.1, ADY83671.1
Organic phosphonate metabolic process, and Organic cation transport: ADY81304.1, cysA2, fbpB, msoX, phnW, phnX
Mixed, incl. DNA-binding transcription repressor activity, and HTH domain AraC-type, conserved site: ADY83666.1, yeaM-3, nepI, ADY83670.1, ADY83671.1
DNA clamp superfamily, and Mismatched DNA binding: mutS, mutL, dnaN, dnaN-2, polA
Mixed, incl. Aminotransferase, class I/classII, and Sporulation: hpa2, mocR, mocR-2, ADY81389.1, ADY81390.1, algW, ADY82420.1, mocR-3, ydcR-3, ADY83495.1, ADY83712.1, mocR-4
Mixed, incl. Peptidase S1C, and DUF34/NIF3 superfamily: algW, ADY82420.1, mocR-3, ADY83712.1, mocR-4
Mixed, incl. Sporulation, and Protein acylation: hpa2, mocR, mocR-2, ADY81389.1, ADY81390.1
Mostly uncharacterized, incl. EamA domain, and Ankyrin repeats: ADY80596.1, ADY81244.1, ADY81245.1, cynX, ADY81248.1, ADY82067.1, ydcR-2, ADY82140.1, ADY82347.1, ADY82348.1, rp471, acnR, yjgH, catB2, uspA1, ADY83511.1, ADY83512.1, ADY83684.1, cueR-2, ADY83686.1, ADY83688.1
Mixed, incl. Chloramphenicol O-acetyltransferase activity, and DNA strand exchange activity: ADY80596.1, ADY82067.1, ydcR-2, ADY82140.1, acnR, yjgH, catB2, uspA1
Mixed, incl. Ankyrin repeats, and DNA N-glycosylase activity: ADY81244.1, ADY81245.1, cynX, ADY81248.1, ADY82347.1, ADY82348.1, rp471
Mixed, incl. HxlR-like helix-turn-helix, and Transcription regulator MerR, DNA binding: ADY81100.1, ygaY, ADY81102.1, ADY81103.1, soxR, ADY82107.1, ADY84053.1, ADY84054.1, dusA, ygaY-3, ADY84057.1, ADY84058.1
Mixed, incl. DUS-like, FMN-binding domain, and RutC-like superfamily: ADY84053.1, ADY84054.1, dusA, ygaY-3, ADY84057.1, ADY84058.1
Mixed, incl. Bacterial regulatory proteins, tetR family, and Chromate transport: ADY80938.1, ADY80939.1, ADY81088.1, ADY81139.1, ADY81192.1, ADY81425.1, chrA1, ADY81468.1, ADY81515.1, araC, azoR2, ADY81632.1, ADY81633.1, chrA1-2, xylS, eutR, ADY81813.1, ADY81814.1, ADY81815.1, ADY81846.1, ADY81877.1, ADY81878.1, feaR, ADY82269.1, ADY82270.1, ADY82311.1, ADY82467.1, ADY82468.1, ADY82664.1, ADY82665.1, drgA, ADY82669.1, ADY82670.1, ADY82682.1, ttcA, ADY82802.1, ADY82804.1, yqhC, ADY83000.1, fosA, ADY83313.1, ADY83750.1, ywfM-2, ADY83902.1, ADY84156.1, ADY84157.1, ADY84158.1, ADY84180.1
Mixed, incl. Bacterial regulatory proteins, tetR family, and AraC-binding-like domain: ADY80938.1, ADY80939.1, ADY81088.1, ADY81139.1, ADY81192.1, ADY81468.1, ADY81515.1, araC, azoR2, ADY81632.1, ADY81633.1, xylS, eutR, ADY81813.1, ADY81814.1, ADY81815.1, ADY81846.1, ADY81877.1, ADY81878.1, feaR, ADY82269.1, ADY82270.1, ADY82311.1, ADY82467.1, ADY82468.1, ADY82669.1, ADY82670.1, ADY82682.1, ttcA, ADY82802.1, ADY82804.1, yqhC, ADY83000.1, fosA, ADY83313.1, ADY83750.1, ywfM-2, ADY84156.1, ADY84157.1, ADY84158.1, ADY84180.1
Mixed, incl. Bacterial regulatory proteins, tetR family, and AraC-binding-like domain: ADY80938.1, ADY80939.1, ADY81088.1, ADY81139.1, ADY81192.1, ADY81468.1, ADY81515.1, araC, xylS, eutR, ADY81846.1, ADY81877.1, ADY81878.1, feaR, ADY82269.1, ADY82270.1, ADY82311.1, ADY82467.1, ADY82468.1, ADY82669.1, ADY82670.1, ADY82682.1, ttcA, ADY82802.1, ADY82804.1, yqhC, ADY83000.1, fosA, ADY83313.1, ADY83750.1, ywfM-2, ADY84156.1, ADY84157.1, ADY84158.1, ADY84180.1
Bacterial regulatory proteins, tetR family, and Glyoxalase/Bleomycin resistance protein/Dihydroxybiphenyl dioxygenase: ADY80938.1, ADY80939.1, ADY81088.1, ADY81139.1, ADY81192.1, ADY81468.1, ADY81515.1, ADY81846.1, ADY82269.1, ADY82270.1, ADY82311.1, ADY82467.1, ADY82468.1, ADY82669.1, ADY82670.1, ADY82682.1, ttcA, ADY83000.1, fosA, ADY83313.1, ADY83750.1, ywfM-2, ADY84156.1, ADY84157.1, ADY84158.1, ADY84180.1
Bacterial regulatory proteins, tetR family, and Glyoxalase/Bleomycin resistance protein/Dihydroxybiphenyl dioxygenase: ADY81088.1, ADY81139.1, ADY81192.1, ADY81468.1, ADY81515.1, ADY81846.1, ADY82269.1, ADY82270.1, ADY82311.1, ADY82669.1, ADY82670.1, ADY83000.1, fosA, ADY83313.1, ADY83750.1, ywfM-2, ADY84156.1, ADY84157.1, ADY84158.1, ADY84180.1
Bacterial nucleoid, and Transcriptional regulator TetR, C-terminal, Proteobacteria type: ADY81088.1, ADY81139.1, ADY81192.1, ADY81468.1, ADY81515.1, ADY81846.1, ADY82269.1, ADY82270.1, ADY82669.1, ADY82670.1, ADY83000.1, ADY83750.1, ywfM-2, ADY84180.1
Mixed, incl. Tetracyclin repressor-like, C-terminal domain, and Sugar (and other) transporter: ADY81192.1, ADY82269.1, ADY82270.1, ADY83000.1, ADY84180.1
Bacterial regulatory proteins, tetR family: ADY81139.1, ADY81468.1, ADY82670.1, ADY83750.1, ywfM-2
Mixed, incl. AraC-binding-like domain, and NADPH binding: araC, xylS, eutR, feaR, ADY82802.1, ADY82804.1, yqhC
Mixed, incl. Chromate transport, and Nitrotoluene catabolic process: ADY81425.1, chrA1, chrA1-2, ADY82664.1, ADY82665.1, drgA, ADY83902.1
SOS response, and Exodeoxyribonuclease VII complex: ADY81072.1, xseA, ruvC, recA, recX, uvrB, dgt, ruvA, ruvB, radA, uvrA, uvrC
Mixed, incl. Epoxide hydrolase-like, and DNA-binding HTH domain, TetR-type, conserved site: ADY81040.1, mdmC, ADY81156.1, ADY81157.1, iolE, ycfQ, ycfQ-2, ADY81162.1, ADY82603.1, abhD7, anmK, ADY83365.1, nemA, ADY83368.1
Epoxide hydrolase-like, and DNA-binding HTH domain, TetR-type, conserved site: ADY81156.1, ADY81157.1, iolE, ycfQ, ycfQ-2, ADY81162.1, abhD7, anmK
DNA excision, and DNA recombination and repair protein RecA-like, ATP-binding domain: recA, recX, uvrB, radA, uvrA, uvrC
Mixed, incl. RNA methyltransferase domain, and Class I-like SAM-dependent O-methyltransferase: ADY81040.1, mdmC, ADY83365.1, nemA, ADY83368.1
LysE type translocator, and Resolvase, HTH domain: ADY80595.1, rhtC, rhtC-2, rhtB, leuE, ywfM, rhtB-2, ADY81371.1, rhtC-3, chpD-2, ADY81439.1, fcy21-2, ADY81473.1, yyaM, sin, lrp-4, yrhP, leuE-2, yrhP-2, ydfC, ADY83291.1, ADY83292.1, ADY83302.1, leuE-3, rhtB-3, leuE-4, ADY83867.1, csaA, yahN, rhtC-4
LysE type translocator: rhtC, rhtC-2, rhtB, leuE, rhtB-2, rhtC-3, chpD-2, ADY81439.1, sin, lrp-4, yrhP, leuE-2, yrhP-2, ADY83302.1, leuE-3, rhtB-3, leuE-4, yahN, rhtC-4
LysE type translocator: rhtC, rhtC-2, rhtB, leuE, rhtB-2, rhtC-3, leuE-2, yrhP-2, ADY83302.1, rhtB-3, leuE-4, yahN, rhtC-4
LysE type translocator: rhtC, rhtB-2, rhtC-3, leuE-2, rhtB-3, leuE-4
Mixed, incl. EamA domain, and Resolvase, HTH domain: ADY80595.1, ywfM, fcy21-2, ADY81473.1, yyaM, ydfC, ADY83291.1, ADY83292.1, ADY83867.1, csaA
Mixed, incl. Purine-cytosine permease Fcy2/21/22, and Cupin domain: fcy21-2, ADY81473.1, yyaM, ADY83291.1, ADY83292.1
Mixed, incl. Resolvase, HTH domain, and tRNA-binding domain: ADY80595.1, ywfM, ydfC, ADY83867.1, csaA
Transcription regulator HTH, LysR: yeiE, yeaT, cynR, gcvA, ttdR, yhjC, ycaN, rbcR, ADY81298.1, azoR4, iorA, ADY81332.1, yafC, ltrA, ttdR-2, alsR, oxyR, ADY81471.1, hvrB, y4mQ, yjiE, nahR-2, gltC-2, ADY81840.1, ADY81852.1, nahR-3, catM, ADY82122.1, yahB, dgdR, yhjC-3, ADY82271.1, nahR-4, ADY82273.1, salR, yhjC-4, aaeR, oxyR-2, gltC-3, gltC-4, yhjC-5, yafC-2, ilvY, metR-2, ynfL, ynfM, gltC-5, mauR, ADY83893.1, yhjC-6, hcaR, alsR-2, gcvA-2, citB, ifcA, nac, nac-2, gcvA-3
Transcription regulator HTH, LysR: yeiE, yeaT, cynR, gcvA, ttdR, yhjC, ycaN, rbcR, iorA, ADY81332.1, yafC, ltrA, ttdR-2, alsR, oxyR, ADY81471.1, hvrB, y4mQ, yjiE, nahR-2, gltC-2, ADY81840.1, ADY81852.1, nahR-3, catM, ADY82122.1, yahB, dgdR, yhjC-3, yhjC-4, aaeR, oxyR-2, gltC-3, gltC-4, yhjC-5, yafC-2, ilvY, metR-2, ynfL, ynfM, gltC-5, mauR, ADY83893.1, yhjC-6, hcaR, alsR-2, gcvA-2, citB, ifcA, nac, nac-2, gcvA-3
